Organism: Digitaria exilis
Source: MapMan bin assignment (PLAZA 5.0)

Membrane fusogen (5):
Dexi2A01G0009890, Dexi2B01G0009200, Dexi2B01G0009210, Dexi7A01G0018610, Dexi7B01G0019360

Factor (2):
Dexi4A01G0009180, Dexi4B01G0009530

Adhesion factor (2):
Dexi2A01G0017990, Dexi2B01G0016920

Interaction factor (2):
Dexi3A01G0004000, Dexi3B01G0004010

MapMan bin: Cell cycle organisation > germline development > gamete fusion
Identifier: 13.7.2
Parent bin: Cell cycle organisation > germline development
Child terms with annotated genes: Cell cycle organisation > germline development > gamete fusion > gamete membrane fusogen (HAP2) (5); Cell cycle organisation > germline development > gamete fusion > gamete fusion factor (DMP8-9) (2); Cell cycle organisation > germline development > gamete fusion > gamete adhesion factor (GEX2) (2); Cell cycle organisation > germline development > gamete fusion > gamete interaction factor (EC1) (2)
